Chromatin organisation > post-translational histone modification > histone acetylation > NuA4 histone acetyltransferase complex > Piccolo module > component EAF6
Eragrostis curvula, MapMan bin assignment (PLAZA 5.0)

Identifier: 12.3.1.1.1.2
Parent bin: Chromatin organisation > post-translational histone modification > histone acetylation > NuA4 histone acetyltransferase complex > Piccolo module

Genes assigned to this bin (1):
- EJB05_19680
